L-proline biosynthesis in Arachnia propionica

Class: Amino-acid biosynthesis. Proteins placed by automatic annotation (unreviewed entries).

Sub-pathway: L-glutamate 5-semialdehyde from L-glutamate
Step 1 of 2: glutamate 5-kinase (EC 2.7.2.11). Genes: proB (NCTC12967_01771, A0A448MZI2)
  L-glutamate + ATP = L-glutamyl 5-phosphate + ADP [RHEA:14877]
Step 2 of 2: glutamate-5-semialdehyde dehydrogenase (EC 1.2.1.41). Genes: proA (NCTC12967_01770, A0A448MZD2)
  L-glutamate 5-semialdehyde + phosphate + NADP(+) = L-glutamyl 5-phosphate + NADPH + H(+) [RHEA:19541]

Sub-pathway: L-proline from L-glutamate 5-semialdehyde
Step 1 of 1: pyrroline-5-carboxylate reductase (EC 1.5.1.2). Genes: proC (NCTC12967_00430, A0A448MVL3)
  L-proline + NADP(+) = (S)-1-pyrroline-5-carboxylate + NADPH + 2 H(+) [RHEA:14109]
  L-proline + NAD(+) = (S)-1-pyrroline-5-carboxylate + NADH + 2 H(+) [RHEA:14105]

Not placed at a step:
Other members. Genes: rocD (NCTC12967_00635, A0A3N4D4C8)
